Menaquinone biosynthesis in Planococcus halotolerans

Class: Quinol/quinone metabolism. Proteins placed by automatic annotation (unreviewed entries).

Sub-pathway: menaquinol from 1,4-dihydroxy-2-naphthoate
Step 1 of 2: 1,4-dihydroxy-2-naphthoate polyprenyltransferase (EC 2.5.1.74). Genes: menA (DP120_15580, A0A365KLI4)
  an all-trans-polyprenyl diphosphate + 1,4-dihydroxy-2-naphthoate + H(+) = a 2-demethylmenaquinol + CO2 + diphosphate [RHEA:26478]
Step 2 of 2: demethylmenaquinone methyltransferase (EC 2.1.1.163). Genes: menG (DP120_05690, A0A365L105)
  a 2-demethylmenaquinol + S-adenosyl-L-methionine = a menaquinol + S-adenosyl-L-homocysteine + H(+) [RHEA:42640]

Not placed at a step:
Member: o-succinylbenzoate--CoA ligase (EC 6.2.1.26). Genes: menE (DP120_15610, A0A365KMW3)
  2-succinylbenzoate + ATP + CoA = 2-succinylbenzoyl-CoA + AMP + diphosphate [RHEA:17009]
Member: 2-succinyl-5-enolpyruvyl-6-hydroxy-3-cyclohexene-1-carboxylic-acid synthase (EC 2.2.1.9). Genes: menD (DP120_15590, A0A365KLS6)
  isochorismate + 2-oxoglutarate + H(+) = 5-enolpyruvoyl-6-hydroxy-2-succinyl-cyclohex-3-ene-1-carboxylate + CO2 [RHEA:25593]
Member: 2-succinyl-6-hydroxy-2,4-cyclohexadiene-1-carboxylate synthase (EC 4.2.99.20). Genes: menH (DP120_15595, A0A365KLJ0)
  5-enolpyruvoyl-6-hydroxy-2-succinyl-cyclohex-3-ene-1-carboxylate = (1R,6R)-6-hydroxy-2-succinyl-cyclohexa-2,4-diene-1-carboxylate + pyruvate [RHEA:25597]
Member: 1,4-dihydroxy-2-naphthoyl-CoA synthase (EC 4.1.3.36). Genes: menB (DP120_15600, A0A365KLH7)
  2-succinylbenzoyl-CoA + H(+) = 1,4-dihydroxy-2-naphthoyl-CoA + H2O [RHEA:26562]
Other members. Genes: menC (DP120_15615, A0A365KLI1)
